A KEGG organism pathway
Organism: Ammonicoccus fulvus (Prokaryotes > Bacteria > Actinomycetota > Ammonicoccus)
Genes are placed on KEGG's reference pathway by orthology. The organism may not use every step.

[Reaction sequence 1 (genes listed for only part of it)]
1) Pyruvate => (R)-2-Methylmalate. Reaction R07399. No gene is listed for this step.
2) (R)-2-Methylmalate <=> 2-Methylmaleate. (R)-2-Methylmalate <=> 2-Methylmaleate + H2O (R03896, EC 4.2.1.35). Catalysed by 3-isopropylmalate/(R)-2-methylmalate dehydratase large subunit: leuC (AADG42_11915); 3-isopropylmalate/(R)-2-methylmalate dehydratase small subunit: leuD (AADG42_11910).
3) 2-Methylmaleate <=> D-erythro-3-Methylmalate. 2-Methylmaleate + H2O <=> D-erythro-3-Methylmalate (R03898, EC 4.2.1.35). Catalysed by 3-isopropylmalate/(R)-2-methylmalate dehydratase large subunit: leuC; 3-isopropylmalate/(R)-2-methylmalate dehydratase small subunit: leuD.
4) D-erythro-3-Methylmalate <=> 2-Oxobutanoate. 2-Oxobutanoate + CO2 + NADH + H+ <=> D-erythro-3-Methylmalate + NAD+ (R00994, EC 1.1.1.85). Catalysed by 3-isopropylmalate dehydrogenase: AADG42_11995.

[Further reactions]
- Pyruvate => Parapyruvate. Parapyruvate <=> 2 Pyruvate (R00008, EC 4.1.3.17). Catalysed by 4-hydroxy-4-methyl-2-oxoglutarate aldolase: AADG42_01600, AADG42_09365.
- Pyruvate => (S)-2-Acetolactate. (S)-2-Acetolactate + CO2 <=> 2 Pyruvate (R00226, EC 2.2.1.6). Catalysed by acetolactate synthase I/II/III large subunit: AADG42_06510, AADG42_07980, AADG42_12025; acetolactate synthase I/III small subunit: ilvN (AADG42_12020).
- Itaconate <=> Itaconyl-CoA. ATP + Itaconate + CoA <=> ADP + Orthophosphate + Itaconyl-CoA (R02404, EC 6.2.1.5). Catalysed by succinyl-CoA synthetase alpha subunit: sucD (AADG42_16090); succinyl-CoA synthetase beta subunit: sucC (AADG42_16095).

This pathway is C5-Branched dibasic acid metabolism - Ammonicoccus fulvus.
KEGG pathway afuv00660
Class: Metabolism > Carbohydrate metabolism
